Organism: Paractinoplanes atraurantiacus. Proteins placed by automatic annotation (unreviewed entries).

Other members. Genes: lspA (SAMN05421748_111190, A0A285IW02)

Pathway: lipoprotein biosynthesis (signal peptide cleavage) (protein modification) in Paractinoplanes atraurantiacus.
